Organism: Gilliamella apis. Proteins placed by automatic annotation (unreviewed entries).

Sub-pathway: (S)-lactate from pyruvate
Step 1 of 1: L-lactate dehydrogenase (EC 1.1.1.27). Genes: ldh (DKK78_08885, A0A2V4DTX1)
  (S)-lactate + NAD(+) = pyruvate + NADH + H(+) [RHEA:23444]

Pathway: pyruvate fermentation to lactate (fermentation) in Gilliamella apis.
